# Flagellar assembly - Rodentibacter abscessus
KEGG pathway rabs02040
Organism: Rodentibacter abscessus (Prokaryotes > Bacteria > other Gammaproteobacteria > Rodentibacter)
Projected from a reference pathway through KEGG orthologs, so not all of it need apply to this organism.
Only part of this genome's gene assignments is listed here.
Class: Cellular Processes > Cell motility

## Genes
  THUN1654_10070: amino acid ABC transporter substrate-binding protein [K02424]
  rpoD (THUN1654_20030): RNA polymerase primary sigma factor [K03086]
